Generation of precursor metabolites and energy

Organism: Olea europaea var. sylvestris
Source: Plant Reactome R-OES-2961031; GO: generation of precursor metabolites and energy (GO:0006091)

Inferred computationally, by protein orthology, from the curated rice pathway; names of forms and residue numbers follow that pathway's proteins.

Parent pathway: Metabolism and regulation
Contains the pathways:
- Mitochondrial pyruvate metabolism
- TCA cycle (plant)

Genes (sub-pathways included) (43): OE9A006664, OE9A015144, OE9A015830, OE9A016004, OE9A018092, OE9A021660, OE9A022116, OE9A025182, OE9A026118, OE9A028130, OE9A030184, OE9A033111, OE9A033850, OE9A037677, OE9A038768, OE9A049525, OE9A054582, OE9A055273, OE9A055414, OE9A058085, OE9A058161, OE9A059760, OE9A060988, OE9A062740, OE9A066354, OE9A067057, OE9A068558, OE9A072576, OE9A073281, OE9A073491, OE9A079975, OE9A081905, OE9A082981, OE9A091953, OE9A092118, OE9A098042, OE9A104091, OE9A105147, OE9A105564, OE9A107681, OE9A112239, OE9A114902, OE9A115606